Organism: Paxillus rubicundulus Ve08.2h10. Proteins placed by automatic annotation (unreviewed entries).

Sub-pathway: prephenate from chorismate
Step 1 of 1: chorismate mutase (EC 5.4.99.5). Genes: PAXRUDRAFT_822316 (A0A0D0EA06)
  chorismate = prephenate [RHEA:13897]

Pathway: prephenate biosynthesis (metabolic intermediate biosynthesis) in Paxillus rubicundulus Ve08.2h10.
